Tyrosine metabolism - Alterisphingorhabdus coralli
KEGG pathway acoa00350
Organism: Alterisphingorhabdus coralli (Prokaryotes > Bacteria > Alphaproteobacteria > Alterisphingorhabdus)
Derived from the reference map by orthology, which does not show that the pathway is active here.
Only part of this genome's gene assignments is listed here.
Class: Metabolism > Amino acid metabolism

Reactions:
  L-Tyrosine <=> 3-(4-Hydroxyphenyl)pyruvate. L-Tyrosine + 2-Oxoglutarate <=> 3-(4-Hydroxyphenyl)pyruvate + L-Glutamate (R00734, EC 2.6.1.57, 2.6.1.9). Catalysed by histidinol-phosphate aminotransferase: hisC (RB602_01570); aromatic-amino-acid transaminase: RB602_01405.
  4-Maleylacetoacetate <=> 4-Fumarylacetoacetate (R03181, EC 5.2.1.2). Catalysed by maleylacetoacetate isomerase: RB602_02125.
